MapMan bin: Protein homeostasis > ubiquitin-proteasome system > membrane-associated protein degradation > CDC48-NPL4-UFD1 chaperone complex > platform ATPase component CDC48
Species: Setaria italica
Database: MapMan bin assignment (PLAZA 5.0)
Identifier: 19.2.4.1.1
Parent bin: Protein homeostasis > ubiquitin-proteasome system > membrane-associated protein degradation > CDC48-NPL4-UFD1 chaperone complex

Genes assigned to this bin (8):
- Seita.4G006800
- Seita.6G143900
- Seita.7G154500
- Seita.9G239600
- Seita.9G314100
- Seita.9G537700
- Seita.9G539900
- Seita.9G543600
